Pantothenate/CoA biosynthesis in Streptacidiphilus P02-A3a

Genome GCF_014084105.1 (Actinomycetota); 9 of 13 orthologous groups present.

- PanB, Ketopantoate hydroxymethyltransferase (COG0413; EC 2.1.2.11): GXP74_RS09440 (WP_182451006.1, 305 aa)
  (6R)-5,10-methylene-5,6,7,8-tetrahydrofolate + 3-methyl-2-oxobutanoate + H2O = 2-dehydropantoate + (6S)-5,6,7,8-tetrahydrofolate
- PanE, Ketopantoate reductase (COG1893; EC 1.1.1.169): GXP74_RS13450 (WP_182451722.1, 324 aa), GXP74_RS25515 (WP_182453578.1, 331 aa)
  (R)-pantoate + NADP(+) = 2-dehydropantoate + NADPH + H(+)
- PanD, Aspartate 1-decarboxylase (COG0853; EC 4.1.1.11): GXP74_RS29015 (WP_182454199.1, 140 aa), GXP74_RS36820 (WP_182456899.1, 163 aa)
  L-aspartate + H(+) = beta-alanine + CO2
- GadA, Aspartate 1-decarboxylase (COG0076; EC 4.1.1.11): GXP74_RS03205 (WP_182449888.1, 458 aa), GXP74_RS09895 (WP_225447831.1, 454 aa), GXP74_RS12590 (WP_182451576.1, 475 aa), GXP74_RS14370 (WP_182451879.1, 469 aa), GXP74_RS32175 (WP_225448353.1, 510 aa)
  L-aspartate + H(+) = beta-alanine + CO2
- PanC, Pantothenate synthetase (pantoate--beta-alanine ligase, AMP-forming) (COG0414; EC 6.3.2.1): GXP74_RS36825 (WP_182455542.1, 282 aa)
  (R)-pantoate + beta-alanine + ATP = (R)-pantothenate + AMP + diphosphate + H(+)
- CoaA, Pantothenate kinase (COG1072; EC 2.7.1.33): GXP74_RS35035 (WP_182455261.1, 329 aa), GXP74_RS35765 (WP_225448420.1, 238 aa)
  (R)-pantothenate + ATP = (R)-4'-phosphopantothenate + ADP + H(+)
- CoaBC, Phosphopantothenoylcysteine synthetase (COG0452; EC 4.1.1.36;EC 6.3.2.5): GXP74_RS11510 (WP_182451388.1, 399 aa)
  N-[(R)-4-phosphopantothenoyl]-L-cysteine + H(+) = (R)-4'-phosphopantetheine + CO2; (R)-4'-phosphopantothenate + L-cysteine + CTP = N-[(R)-4-phosphopantothenoyl]-L-cysteine + CMP + diphosphate + H(+)
- CoaD, Phosphopantetheine adenylyltransferase (COG0669; EC 2.7.7.3): GXP74_RS32945 (WP_182456799.1, 165 aa)
  (R)-4'-phosphopantetheine + ATP + H(+) = 3'-dephospho-CoA + diphosphate
- CoaE, Dephospho-CoA kinase (COG0237; EC 2.7.1.24): GXP74_RS10645 (WP_182451246.1, 199 aa)
  3'-dephospho-CoA + ATP = ADP + CoA + H(+)
Not found in this genome: aPPS (COG1701), PanK (COG5146), PoK (COG1829), CAB4 (COG1019)
